One subsystem of Zygosaccharomyces_rouxii (Yeast-Species-GEMs, models), a genome-scale metabolic model of Zygosaccharomyces rouxii: 22 reactions and 18 genes.

- 2-oxoglutarate + gamma-aminobutyrate → L-glutamate + succinic semialdehyde in the cytoplasm. 4-aminobutyrate transaminase (EC 2.6.1.19), encoded by UGA1 [C5DNW2_ZYGRC].
- acetate + ATP + CoA → acetyl-CoA + AMP + diphosphate in the cytoplasm. acetyl-CoA synthetase (EC 6.2.1.1), encoded by ACS1 [C5DYN3_ZYGRC] or ACS2 [YLR153C].
- 2 acetyl-CoA ⇌ acetoacetyl-CoA + CoA in the cytoplasm. acetyl-CoA C-acetyltransferase (EC 2.3.1.9), encoded by ERG10 [C5DPE5_ZYGRC].
- acetyl-CoA + ATP + bicarbonate → ADP + H+ + malonyl-CoA + phosphate in the cytoplasm. acetyl-CoA carboxylase, reaction (EC 6.3.4.14), encoded by BPL1 [C5DXL1_ZYGRC] and ACC1 [C5DVR9_ZYGRC].
- acetate + ATP + CoA → acetyl-CoA + AMP + diphosphate in the mitochondrion. acetyl-CoA synthetase (EC 6.2.1.1), encoded by ACS1 [C5DYN3_ZYGRC].
- 2 acetyl-CoA ⇌ acetoacetyl-CoA + CoA in the mitochondrion. acetyl-CoA C-acetyltransferase (EC 2.3.1.9), encoded by ERG10 [C5DPE5_ZYGRC].
- acetyl-CoA + ATP + bicarbonate → ADP + H+ + malonyl-CoA + phosphate in the mitochondrion. acetyl-Coa carboxylase (EC 6.3.4.14, 6.4.1.2), encoded by HFA1 [YMR207C].
- acetate + ATP + CoA → acetyl-CoA + AMP + diphosphate in the nucleus. acetyl-CoA synthetase nuclear (EC 6.2.1.1), encoded by ACS2 [YLR153C].
- 2-methylcitrate ⇌ (2S,3R)-3-hydroxybutane-1,2,3-tricarboxylic acid in the mitochondrion. aconitase (EC 4.2.1.79), encoded by PDH1 [C5DXE8_ZYGRC].
- L-glycine + NAD + THF → 5,10-methylenetetrahydrofolate + ammonium + CO2 + NADH in the mitochondrion. glycine cleavage system (EC 1.4.4.2, 1.8.1.4, 2.1.2.10), encoded by GCV3 [C5DSK7_ZYGRC] and GCV1 [C5DPI0_ZYGRC] and LPD1 [C5DXA8_ZYGRC] and GCV2 [C5E4R6_ZYGRC].
- ATP + CoA + itaconate ⇌ ADP + itaconyl-CoA + phosphate in the mitochondrion. itaconate-CoA ligase (ADP-forming) (EC 6.2.1.5), encoded by LSC2 [C5DYJ8_ZYGRC] and LSC1 [C5DW24_ZYGRC].
- H+ + methylglyoxal + NADPH → (S)-lactaldehyde + NADP(+) in the cytoplasm. L-lactaldehyde:NADP+ 1-oxidoreductase (EC 1.1.1.-, 1.1.1.21, 1.1.1.265, 1.1.1.283), encoded by GRE3 [C5DPV2_ZYGRC] or GRE2 [YOL151W].
- 5,10-methenyl-THF + H2O → 5-formyltetrahydrofolic acid + H+ in the mitochondrion. tetrahydrofolate aminomethyltransferase (EC 1.4.4.2, 1.8.1.4, 2.1.2.10), encoded by GCV3 [C5DSK7_ZYGRC] and GCV1 [C5DPI0_ZYGRC] and LPD1 [C5DXA8_ZYGRC] and GCV2 [C5E4R6_ZYGRC].
- H+ + L-glycine + lipoamide → CO2 + S(8)-aminomethyldihydrolipoamide in the mitochondrion. glycine-cleavage complex (lipoamide) (EC 1.4.4.2, 1.8.1.4, 2.1.2.10), encoded by GCV3 [C5DSK7_ZYGRC] and GCV1 [C5DPI0_ZYGRC] and LPD1 [C5DXA8_ZYGRC] and GCV2 [C5E4R6_ZYGRC].
- S(8)-aminomethyldihydrolipoamide + THF → 5,10-methylenetetrahydrofolate + ammonium + dihydrolipoamide in the mitochondrion. glycine-cleavage system (lipoamide) (EC 1.4.4.2, 1.8.1.4, 2.1.2.10), encoded by GCV3 [C5DSK7_ZYGRC] and GCV1 [C5DPI0_ZYGRC] and LPD1 [C5DXA8_ZYGRC] and GCV2 [C5E4R6_ZYGRC].
- dihydrolipoamide + NAD → H+ + lipoamide + NADH in the mitochondrion. glycine-cleavage complex (lipoamide) (EC 1.2.4.2, 1.4.4.2, 1.8.1.4, 2.1.2.10, 2.3.1.61), encoded by (GCV3 [C5DSK7_ZYGRC] and GCV1 [C5DPI0_ZYGRC] and LPD1 [C5DXA8_ZYGRC] and GCV2 [C5E4R6_ZYGRC]) or (KGD2 [C5DY60_ZYGRC] and LPD1 [C5DXA8_ZYGRC] and KGD1 [C5DP90_ZYGRC]).
- 2-oxoglutarate + H+ + lipoamide → CO2 + S(8)-succinyldihydrolipoamide in the mitochondrion. oxoglutarate dehydrogenase (lipoamide) (EC 1.2.4.2, 1.8.1.4, 2.3.1.61), encoded by KGD2 [C5DY60_ZYGRC] and LPD1 [C5DXA8_ZYGRC] and KGD1 [C5DP90_ZYGRC].
- CoA + S(8)-succinyldihydrolipoamide → dihydrolipoamide + succinyl-CoA in the mitochondrion. oxoglutarate dehydrogenase (dihydrolipoamide S-succinyltransferase) (EC 1.2.4.2, 1.8.1.4, 2.3.1.61), encoded by KGD2 [C5DY60_ZYGRC] and LPD1 [C5DXA8_ZYGRC] and KGD1 [C5DP90_ZYGRC].
- ADP + phosphate + succinyl-CoA → ATP + CoA + succinate in the mitochondrion. succinate-CoA ligase (ADP-forming) (EC 6.2.1.5), encoded by LSC2 [C5DYJ8_ZYGRC] and LSC1 [C5DW24_ZYGRC].
- H+ + L-glycine + lipoylprotein → CO2 + S(8)-aminomethyldihydrolipoylprotein in the mitochondrion. glycine-cleavage complex (lipoylprotein) (EC 1.4.4.2, 1.8.1.4, 2.1.2.10), encoded by GCV3 [C5DSK7_ZYGRC] and GCV1 [C5DPI0_ZYGRC] and LPD1 [C5DXA8_ZYGRC] and GCV2 [C5E4R6_ZYGRC].
- S(8)-aminomethyldihydrolipoylprotein + THF → 5,10-methylenetetrahydrofolate + ammonium + dihydrolipoylprotein in the mitochondrion. glycine-cleavage complex (lipoylprotein) (EC 1.4.4.2, 1.8.1.4, 2.1.2.10), encoded by GCV3 [C5DSK7_ZYGRC] and GCV1 [C5DPI0_ZYGRC] and LPD1 [C5DXA8_ZYGRC] and GCV2 [C5E4R6_ZYGRC].
- dihydrolipoylprotein + NAD → H+ + lipoylprotein + NADH in the mitochondrion. glycine-cleavage complex (lipoylprotein) (EC 1.4.4.2, 1.8.1.4, 2.1.2.10), encoded by GCV3 [C5DSK7_ZYGRC] and GCV1 [C5DPI0_ZYGRC] and LPD1 [C5DXA8_ZYGRC] and GCV2 [C5E4R6_ZYGRC].

Subsystem: Propanoate metabolism